CTP biosynthesis via salvage pathway in Penicillium oxalicum 114-2

Class: Pyrimidine metabolism. Proteins placed by automatic annotation (unreviewed entries).

Sub-pathway: CTP from cytidine
Step 1 of 3: uridine/cytidine kinase (EC 2.7.1.48). Genes: PDE_06941 (S8BAW6)
  uridine + ATP = UMP + ADP + H(+) [RHEA:16825]
  cytidine + ATP = CMP + ADP + H(+) [RHEA:24674]
